Valine, leucine and isoleucine degradation in Thermoplasmatales archaeon BRNA1
Subsystem of KBase model GCF_000350305.1, a genome-scale metabolic model of Thermoplasmatales archaeon BRNA1. It holds 4 reactions and 2 genes.
The model file names no subsystems; reactions are grouped by the subsystem or pathway that their identifiers have in BiGG, VMH, KEGG or MetaCyc, so a group may be only a fragment of its pathway.

1. L-Isoleucine:2-oxoglutarate aminotransferase, EC 2.6.1.42
   2-Oxoglutarate + L-Isoleucine <=> L-Glutamate + 3MOP  (cytosol)
   Genes: TALC_RS00305
   KEGG R02199

2. L-Valine:2-oxoglutarate aminotransferase, EC 2.6.1.42, 2.6.1.6
   2-Oxoglutarate + L-Valine <=> L-Glutamate + 3-Methyl-2-oxobutanoate  (cytosol)
   Genes: TALC_RS00305
   KEGG R01214

3. L-Leucine:2-oxoglutarate aminotransferase, EC 2.6.1.42, 2.6.1.6, 2.6.1.67
   2-Oxoglutarate + L-Leucine <=> L-Glutamate + 4MOP  (cytosol)
   Genes: TALC_RS00305
   KEGG R01090

4. acetyl-CoA:propanoyl-CoA 2-C-acetyltransferase, EC 2.3.1.16, 2.3.1.9
   Acetyl-CoA + Propionyl-CoA <=> CoA + 2-Methylacetoacetyl-CoA  (cytosol)
   Genes: TALC_RS07590
   KEGG R00927